Organism: Natribaculum luteum IBRC-M 10912, genome GCF_023008545.1 (Euryarchaeota); 4 of 9 orthologous groups of one pathway present.

- SecY, Preprotein translocase subunit SecY (COG0201): MU558_RS00325 (WP_246970891.1, 486 aa)
- Srp, Signal recognition particle GTPase Srp/Ffh (COG0541): MU558_RS07635 (WP_246973738.1, 461 aa)
- FtsY, Signal recognition particle GTPase FtsY (COG0552): MU558_RS07620 (WP_246973725.1, 409 aa)
- Oxa1, Archaeal membrane insertase Oxa1/YidC (COG1422): MU558_RS17215 (WP_246969789.1, 315 aa)
Not found in this genome: SecA (COG0653), SecB (COG1952), SecE (COG0690), SecG (COG1314), YidC (COG0706)

Pathway or system: Sec pathway.
